FMN biosynthesis in Rhizorhabdus dicambivorans

Class: Cofactor biosynthesis. Proteins placed by automatic annotation (unreviewed entries).

Sub-pathway: FMN from riboflavin (ATP route)
Step 1 of 1: riboflavin kinase (EC 2.7.1.26); FAD synthase (EC 2.7.7.2). Genes: COO09_11165 (A0A2A4FWR0)
  riboflavin + ATP = FMN + ADP + H(+) [RHEA:14357]
  FMN + ATP + H(+) = FAD + diphosphate [RHEA:17237]
